MapMan bin: Protein homeostasis > ubiquitin-proteasome system > ubiquitin-fold protein conjugation > Cullin-based ubiquitylation complexes > CUL3-BTB E3 ubiquitin ligase complexes > BTB/POZ substrate adaptor activities > substrate adaptor (NPY)
Species: Cucumis sativus L.
Database: MapMan bin assignment (PLAZA 5.0)
Identifier: 19.2.2.8.2.2.8
Parent bin: Protein homeostasis > ubiquitin-proteasome system > ubiquitin-fold protein conjugation > Cullin-based ubiquitylation complexes > CUL3-BTB E3 ubiquitin ligase complexes > BTB/POZ substrate adaptor activities

Genes assigned to this bin (3):
- CsaV3_2G032490
- CsaV3_4G000400
- CsaV3_6G044020
